Organism: Rhodococcoides fascians. Proteins placed by automatic annotation (unreviewed entries).

Other members. Genes: crtB (A3Q41_04317, A0A143QQZ6)

Pathway: phytoene biosynthesis (carotenoid biosynthesis) in Rhodococcoides fascians.
